Organism: Duganella sacchari. Proteins placed by automatic annotation (unreviewed entries).

Sub-pathway: glutaryl-CoA from L-lysine
Step 6 of 6: dihydrolipoyllysine-residue succinyltransferase (EC 2.3.1.61). Genes: SAMN05192549_101355 (A0A1M7I105)
  N(6)-[(R)-dihydrolipoyl]-L-lysyl-[protein] + succinyl-CoA = N(6)-[(R)-S(8)-succinyldihydrolipoyl]-L-lysyl-[protein] + CoA [RHEA:15213]

Pathway: L-lysine degradation via saccharopine pathway (amino-acid degradation) in Duganella sacchari.
